MapMan bin: Protein translocation > nucleus > nucleocytoplasmic transport > cargo receptor activities > export karyopherin (XPO7)
Species: Beta vulgaris
Database: MapMan bin assignment (PLAZA 5.0)
Identifier: 23.5.1.2.14
Parent bin: Protein translocation > nucleus > nucleocytoplasmic transport > cargo receptor activities

Genes assigned to this bin (2):
- EL10Ac4g08832
- EL10Ac3g07341
